A KEGG organism pathway
Organism: Jeotgalibaca sp. PTS2502 (Prokaryotes > Bacteria > Bacilli > Jeotgalibaca)
Derived from the reference map by orthology, which does not show that the pathway is active here.

Reaction sequence 1
(1) Acetyl-[acyl-carrier protein] + Malonyl-[acyl-carrier protein] => Acetoacetyl-[acp]. Acetyl-[acyl-carrier protein] + Malonyl-[acyl-carrier protein] <=> Acetoacetyl-[acp] + CO2 + Acyl-carrier protein (R04355, EC 2.3.1.179). Catalysed by 3-oxoacyl-[acyl-carrier-protein] synthase II: BW721_02870.
(2) Acetoacetyl-[acp] <=> (3R)-3-Hydroxybutanoyl-[acyl-carrier protein]. (3R)-3-Hydroxybutanoyl-[acyl-carrier protein] + NADP+ <=> Acetoacetyl-[acp] + NADPH + H+ (R04533, EC 1.1.1.100). Catalysed by 3-oxoacyl-[acyl-carrier protein] reductase: BW721_03940, BW721_00805, BW721_02865.
(3) (3R)-3-Hydroxybutanoyl-[acyl-carrier protein] <=> But-2-enoyl-[acyl-carrier protein]. (3R)-3-Hydroxybutanoyl-[acyl-carrier protein] <=> But-2-enoyl-[acyl-carrier protein] + H2O (R04428, EC 4.2.1.59). Catalysed by 3-hydroxyacyl-[acyl-carrier-protein] dehydratase: BW721_02880.
(4) But-2-enoyl-[acyl-carrier protein] <=> Butyryl-[acp]. Butyryl-[acp] + NAD+ <=> But-2-enoyl-[acyl-carrier protein] + NADH + H+ (R04429, EC 1.3.1.9). Catalysed by enoyl-[acyl-carrier protein] reductase / trans-2-enoyl-CoA reductase (NAD+): BW721_10025; enoyl-[acyl-carrier protein] reductase II: BW721_02855.
(5) Butyryl-[acp] + Malonyl-[acyl-carrier protein] => 3-Oxohexanoyl-[acp]. Butyryl-[acp] + Malonyl-[acyl-carrier protein] <=> 3-Oxohexanoyl-[acp] + CO2 + Acyl-carrier protein (R04952, EC 2.3.1.179). Catalysed by 3-oxoacyl-[acyl-carrier-protein] synthase II: BW721_02870.
(6) 3-Oxohexanoyl-[acp] <=> (3R)-3-Hydroxyhexanoyl-[acyl-carrier protein]. (3R)-3-Hydroxyhexanoyl-[acyl-carrier protein] + NADP+ <=> 3-Oxohexanoyl-[acp] + NADPH + H+ (R04953, EC 1.1.1.100). Catalysed by 3-oxoacyl-[acyl-carrier protein] reductase: BW721_03940, BW721_00805, BW721_02865.
(7) (3R)-3-Hydroxyhexanoyl-[acyl-carrier protein] <=> trans-Hex-2-enoyl-[acp]. (3R)-3-Hydroxyhexanoyl-[acyl-carrier protein] <=> trans-Hex-2-enoyl-[acp] + H2O (R04954, EC 4.2.1.59). Catalysed by 3-hydroxyacyl-[acyl-carrier-protein] dehydratase: BW721_02880.
(8) trans-Hex-2-enoyl-[acp] <=> Hexanoyl-[acp]. Hexanoyl-[acp] + NAD+ <=> trans-Hex-2-enoyl-[acp] + NADH + H+ (R04955, EC 1.3.1.9). Catalysed by enoyl-[acyl-carrier protein] reductase / trans-2-enoyl-CoA reductase (NAD+): BW721_10025; enoyl-[acyl-carrier protein] reductase II: BW721_02855.
(9) Hexanoyl-[acp] + Malonyl-[acyl-carrier protein] => 3-Oxooctanoyl-[acp]. Hexanoyl-[acp] + Malonyl-[acyl-carrier protein] <=> 3-Oxooctanoyl-[acp] + CO2 + Acyl-carrier protein (R04957, EC 2.3.1.179). Catalysed by 3-oxoacyl-[acyl-carrier-protein] synthase II: BW721_02870.
(10) 3-Oxooctanoyl-[acp] <=> (3R)-3-Hydroxyoctanoyl-[acyl-carrier protein]. (3R)-3-Hydroxyoctanoyl-[acyl-carrier protein] + NADP+ <=> 3-Oxooctanoyl-[acp] + NADPH + H+ (R04536, EC 1.1.1.100). Catalysed by 3-oxoacyl-[acyl-carrier protein] reductase: BW721_03940, BW721_00805, BW721_02865.
(11) (3R)-3-Hydroxyoctanoyl-[acyl-carrier protein] <=> trans-Oct-2-enoyl-[acp]. (3R)-3-Hydroxyoctanoyl-[acyl-carrier protein] <=> trans-Oct-2-enoyl-[acp] + H2O (R04537, EC 4.2.1.59). Catalysed by 3-hydroxyacyl-[acyl-carrier-protein] dehydratase: BW721_02880.
(12) trans-Oct-2-enoyl-[acp] <=> Octanoyl-[acp]. Octanoyl-[acp] + NAD+ <=> trans-Oct-2-enoyl-[acp] + NADH + H+ (R04958, EC 1.3.1.9). Catalysed by enoyl-[acyl-carrier protein] reductase / trans-2-enoyl-CoA reductase (NAD+): BW721_10025; enoyl-[acyl-carrier protein] reductase II: BW721_02855.
(13) Octanoyl-[acp] + Malonyl-[acyl-carrier protein] => 3-Oxodecanoyl-[acp]. Octanoyl-[acp] + Malonyl-[acyl-carrier protein] <=> 3-Oxodecanoyl-[acp] + CO2 + Acyl-carrier protein (R04960, EC 2.3.1.179). Catalysed by 3-oxoacyl-[acyl-carrier-protein] synthase II: BW721_02870.
(14) 3-Oxodecanoyl-[acp] <=> (3R)-3-Hydroxydecanoyl-[acyl-carrier protein]. (3R)-3-Hydroxydecanoyl-[acyl-carrier protein] + NADP+ <=> 3-Oxodecanoyl-[acp] + NADPH (R04534, EC 1.1.1.100). Catalysed by 3-oxoacyl-[acyl-carrier protein] reductase: BW721_03940, BW721_00805, BW721_02865.
(15) (3R)-3-Hydroxydecanoyl-[acyl-carrier protein] <=> trans-Dec-2-enoyl-[acp]. (3R)-3-Hydroxydecanoyl-[acyl-carrier protein] <=> trans-Dec-2-enoyl-[acp] + H2O (R04535, EC 4.2.1.59). Catalysed by 3-hydroxyacyl-[acyl-carrier-protein] dehydratase: BW721_02880.
(16) trans-Dec-2-enoyl-[acp] <=> Decanoyl-[acp]. Decanoyl-[acp] + NAD+ <=> trans-Dec-2-enoyl-[acp] + NADH + H+ (R04961, EC 1.3.1.9). Catalysed by enoyl-[acyl-carrier protein] reductase / trans-2-enoyl-CoA reductase (NAD+): BW721_10025; enoyl-[acyl-carrier protein] reductase II: BW721_02855.
(17) Decanoyl-[acp] + Malonyl-[acyl-carrier protein] => 3-Oxododecanoyl-[acp]. Decanoyl-[acp] + Malonyl-[acyl-carrier protein] <=> 3-Oxododecanoyl-[acp] + CO2 + Acyl-carrier protein (R04963, EC 2.3.1.179). Catalysed by 3-oxoacyl-[acyl-carrier-protein] synthase II: BW721_02870.
(18) 3-Oxododecanoyl-[acp] <=> (3R)-3-Hydroxydodecanoyl-[acyl-carrier protein]. (3R)-3-Hydroxydodecanoyl-[acyl-carrier protein] + NADP+ <=> 3-Oxododecanoyl-[acp] + NADPH + H+ (R04964, EC 1.1.1.100). Catalysed by 3-oxoacyl-[acyl-carrier protein] reductase: BW721_03940, BW721_00805, BW721_02865.
(19) (3R)-3-Hydroxydodecanoyl-[acyl-carrier protein] <=> trans-Dodec-2-enoyl-[acp]. (3R)-3-Hydroxydodecanoyl-[acyl-carrier protein] <=> trans-Dodec-2-enoyl-[acp] + H2O (R04965, EC 4.2.1.59). Catalysed by 3-hydroxyacyl-[acyl-carrier-protein] dehydratase: BW721_02880.
(20) trans-Dodec-2-enoyl-[acp] <=> Dodecanoyl-[acyl-carrier protein]. Dodecanoyl-[acyl-carrier protein] + NAD+ <=> trans-Dodec-2-enoyl-[acp] + NADH + H+ (R04724, EC 1.3.1.9). Catalysed by enoyl-[acyl-carrier protein] reductase / trans-2-enoyl-CoA reductase (NAD+): BW721_10025; enoyl-[acyl-carrier protein] reductase II: BW721_02855.
(21) Dodecanoyl-[acyl-carrier protein] + Malonyl-[acyl-carrier protein] => 3-Oxotetradecanoyl-[acp]. Dodecanoyl-[acyl-carrier protein] + Malonyl-[acyl-carrier protein] <=> 3-Oxotetradecanoyl-[acp] + CO2 + Acyl-carrier protein (R04726, EC 2.3.1.179). Catalysed by 3-oxoacyl-[acyl-carrier-protein] synthase II: BW721_02870.
(22) 3-Oxotetradecanoyl-[acp] <=> (3R)-3-Hydroxytetradecanoyl-[acyl-carrier protein]. (3R)-3-Hydroxytetradecanoyl-[acyl-carrier protein] + NADP+ <=> 3-Oxotetradecanoyl-[acp] + NADPH + H+ (R04566, EC 1.1.1.100). Catalysed by 3-oxoacyl-[acyl-carrier protein] reductase: BW721_03940, BW721_00805, BW721_02865.
(23) (3R)-3-Hydroxytetradecanoyl-[acyl-carrier protein] <=> trans-Tetradec-2-enoyl-[acp]. (3R)-3-Hydroxytetradecanoyl-[acyl-carrier protein] <=> trans-Tetradec-2-enoyl-[acp] + H2O (R04568, EC 4.2.1.59). Catalysed by 3-hydroxyacyl-[acyl-carrier-protein] dehydratase: BW721_02880.
(24) trans-Tetradec-2-enoyl-[acp] <=> Tetradecanoyl-[acp]. Tetradecanoyl-[acp] + NAD+ <=> trans-Tetradec-2-enoyl-[acp] + NADH + H+ (R04966, EC 1.3.1.9). Catalysed by enoyl-[acyl-carrier protein] reductase / trans-2-enoyl-CoA reductase (NAD+): BW721_10025; enoyl-[acyl-carrier protein] reductase II: BW721_02855.
(25) Tetradecanoyl-[acp] + Malonyl-[acyl-carrier protein] => 3-Oxohexadecanoyl-[acp]. Tetradecanoyl-[acp] + Malonyl-[acyl-carrier protein] <=> 3-Oxohexadecanoyl-[acp] + CO2 + Acyl-carrier protein (R04968, EC 2.3.1.179). Catalysed by 3-oxoacyl-[acyl-carrier-protein] synthase II: BW721_02870.
(26) 3-Oxohexadecanoyl-[acp] <=> (3R)-3-Hydroxypalmitoyl-[acyl-carrier protein]. (3R)-3-Hydroxypalmitoyl-[acyl-carrier protein] + NADP+ <=> 3-Oxohexadecanoyl-[acp] + NADPH + H+ (R04543, EC 1.1.1.100). Catalysed by 3-oxoacyl-[acyl-carrier protein] reductase: BW721_03940, BW721_00805, BW721_02865.
(27) (3R)-3-Hydroxypalmitoyl-[acyl-carrier protein] <=> trans-Hexadec-2-enoyl-[acp]. (3R)-3-Hydroxypalmitoyl-[acyl-carrier protein] <=> trans-Hexadec-2-enoyl-[acp] + H2O (R04544, EC 4.2.1.59). Catalysed by 3-hydroxyacyl-[acyl-carrier-protein] dehydratase: BW721_02880.
(28) trans-Hexadec-2-enoyl-[acp] <=> Hexadecanoyl-[acp]. Hexadecanoyl-[acp] + NAD+ <=> trans-Hexadec-2-enoyl-[acp] + NADH + H+ (R04969, EC 1.3.1.9). Catalysed by enoyl-[acyl-carrier protein] reductase / trans-2-enoyl-CoA reductase (NAD+): BW721_10025; enoyl-[acyl-carrier protein] reductase II: BW721_02855.

Reaction sequence 2 (genes listed for only part of it)
(1) Acetyl-CoA <=> Malonyl-CoA. ATP + Acetyl-CoA + HCO3- <=> ADP + Orthophosphate + Malonyl-CoA (R00742, EC 6.4.1.2). Catalysed by acetyl-CoA carboxylase, biotin carboxylase subunit: BW721_02885; acetyl-CoA carboxylase carboxyl transferase subunit alpha: BW721_02895; acetyl-CoA carboxylase carboxyl transferase subunit beta: BW721_02890; acetyl-CoA carboxylase biotin carboxyl carrier protein: BW721_02875.
(2) Malonyl-CoA => Malonyl-[acyl-carrier protein]. Malonyl-CoA + Acyl-carrier protein <=> CoA + Malonyl-[acyl-carrier protein] (R01626, EC 2.3.1.39). Catalysed by [acyl-carrier-protein] S-malonyltransferase: BW721_02860.
(3) From the substrate of step 1: Acetyl-CoA => Acetyl-[acyl-carrier protein]. Reaction R01624. No gene is listed for this step.
(4) Acetyl-[acyl-carrier protein] + Malonyl-[acyl-carrier protein] => Acetoacetyl-[acp]. Reaction R04355 (BW721_02870), as in step 1 of reaction sequence 1.
Alternative to steps 3-4: Acetyl-CoA + Malonyl-[acyl-carrier protein] => Acetoacetyl-[acp]. Acetyl-CoA + Malonyl-[acyl-carrier protein] <=> Acetoacetyl-[acp] + CoA + CO2 (R10707, EC 2.3.1.180). Catalysed by 3-oxoacyl-[acyl-carrier-protein] synthase III: BW721_02845.

Further reactions
Acyl-[acyl-carrier protein] + Malonyl-[acyl-carrier protein] => 3-Oxoacyl-[acyl-carrier protein]. Acyl-[acyl-carrier protein] + Malonyl-[acyl-carrier protein] <=> 3-Oxoacyl-[acyl-carrier protein] + CO2 + Acyl-carrier protein (R02768, EC 2.3.1.179). Catalysed by 3-oxoacyl-[acyl-carrier-protein] synthase II: BW721_02870.
3-Oxoacyl-[acyl-carrier protein] <=> (3R)-3-Hydroxyacyl-[acyl-carrier protein]. (3R)-3-Hydroxyacyl-[acyl-carrier protein] + NADP+ <=> 3-Oxoacyl-[acyl-carrier protein] + NADPH + H+ (R02767, EC 1.1.1.100). Catalysed by 3-oxoacyl-[acyl-carrier protein] reductase: BW721_03940, BW721_00805, BW721_02865.
(3R)-3-Hydroxyacyl-[acyl-carrier protein] <=> trans-2,3-Dehydroacyl-[acyl-carrier protein]. (3R)-3-Hydroxyacyl-[acyl-carrier protein] <=> trans-2,3-Dehydroacyl-[acyl-carrier protein] + H2O (R10208, EC 4.2.1.59). Catalysed by 3-hydroxyacyl-[acyl-carrier-protein] dehydratase: BW721_02880.
trans-2,3-Dehydroacyl-[acyl-carrier protein] <=> Acyl-[acyl-carrier protein]. Acyl-[acyl-carrier protein] + NAD+ <=> trans-2,3-Dehydroacyl-[acyl-carrier protein] + NADH + H+ (R01403, EC 1.3.1.9). Catalysed by enoyl-[acyl-carrier protein] reductase / trans-2-enoyl-CoA reductase (NAD+): BW721_10025; enoyl-[acyl-carrier protein] reductase II: BW721_02855.
Hexadecanoyl-[acp] + Malonyl-[acyl-carrier protein] => 3-Oxostearoyl-[acp]. Hexadecanoyl-[acp] + Malonyl-[acyl-carrier protein] <=> 3-Oxostearoyl-[acp] + Acyl-carrier protein + CO2 (R07762, EC 2.3.1.179). Catalysed by 3-oxoacyl-[acyl-carrier-protein] synthase II: BW721_02870.
3-Oxostearoyl-[acp] <=> (3R)-3-Hydroxyoctadecanoyl-[acyl-carrier protein]. 3-Oxostearoyl-[acp] + NADPH + H+ <=> (3R)-3-Hydroxyoctadecanoyl-[acyl-carrier protein] + NADP+ (R07763, EC 1.1.1.100). Catalysed by 3-oxoacyl-[acyl-carrier protein] reductase: BW721_03940, BW721_00805, BW721_02865.
(3R)-3-Hydroxyoctadecanoyl-[acyl-carrier protein] <=> (2E)-Octadecenoyl-[acp]. (3R)-3-Hydroxyoctadecanoyl-[acyl-carrier protein] <=> (2E)-Octadecenoyl-[acp] + H2O (R07764, EC 2.3.1.-, 4.2.1.-). Catalysed by 3-hydroxyacyl-[acyl-carrier-protein] dehydratase: BW721_02880.
(2E)-Octadecenoyl-[acp] <=> Octadecanoyl-[acyl-carrier protein]. (2E)-Octadecenoyl-[acp] + NADH + H+ <=> Octadecanoyl-[acyl-carrier protein] + NAD+ (R07765, EC 1.3.1.9). Catalysed by enoyl-[acyl-carrier protein] reductase II: BW721_02855.

Other genes on the map
BW721_04275: acyl carrier protein [K02078]
BW721_02850: acyl carrier protein [K02078]

Name of this pathway: Fatty acid biosynthesis - Jeotgalibaca sp. PTS2502
KEGG pathway jep00061
Class: Metabolism > Lipid metabolism

Modules complete in this genome
Fatty acid biosynthesis, initiation (M00082)
Fatty acid biosynthesis, elongation (M00083)
